Organism: Roseovarius tolerans. Proteins placed by automatic annotation (unreviewed entries).

Sub-pathway: protoheme from protoporphyrin-IX
Step 1 of 1: protoporphyrin ferrochelatase (EC 4.98.1.1); coproporphyrin ferrochelatase (EC 4.99.1.9). Genes: hemH (ROTO_29580, A0A0L6CSL8)
  heme b + 2 H(+) = protoporphyrin IX + Fe(2+) [RHEA:22584]
  Fe-coproporphyrin III + 2 H(+) = coproporphyrin III + Fe(2+) [RHEA:49572]

Pathway: protoheme biosynthesis (porphyrin-containing compound metabolism) in Roseovarius tolerans.
